urea cycle

Organism: Rosa chinensis
Source: RchinensisCyc enzyme list, placed on PMN pathways by enzyme name (computationally predicted pathway/genome database)

Reactions in order:
1. 2 ATP + hydrogen carbonate + ammonium => 2 ADP + phosphate + carbamoyl phosphate + 2 H+ (EC 6.3.4.16; RXN-13202)
   no enzyme is linked to this step in the database
2. L-ornithine + carbamoyl phosphate <=> H+ + L-citrulline + phosphate (EC 2.1.3.3; ORNCARBAMTRANSFER-RXN)
   enzyme: ornithine carbamoyltransferase, encoded by RcHm_v2.0_Chr6g0301371
   follows step 5
3. L-aspartate + L-citrulline + ATP => H+ + L-arginino-succinate + diphosphate + AMP (EC 6.3.4.5; ARGSUCCINSYN-RXN)
   enzyme: argininosuccinate synthase, encoded by RcHm_v2.0_Chr7g0190471, RcHm_v2.0_Chr7g0190481
4. L-arginino-succinate => L-arginine + fumarate (EC 4.3.2.1; ARGSUCCINLYA-RXN)
   enzyme: argininosuccinate lyase, encoded by RcHm_v2.0_Chr7g0216141, RcHm_v2.0_Chr6g0244231, RcHm_v2.0_Chr1g0340321
5. H2O + L-arginine => urea + L-ornithine (EC 3.5.3.1; ARGINASE-RXN)
   enzyme: arginase, encoded by RcHm_v2.0_Chr1g0349751, RcHm_v2.0_Chr1g0349761, RcHm_v2.0_Chr1g0349771

Genes (9): RcHm_v2.0_Chr6g0301371, RcHm_v2.0_Chr7g0190471, RcHm_v2.0_Chr7g0190481, RcHm_v2.0_Chr7g0216141, RcHm_v2.0_Chr6g0244231, RcHm_v2.0_Chr1g0340321, RcHm_v2.0_Chr1g0349751, RcHm_v2.0_Chr1g0349761, RcHm_v2.0_Chr1g0349771

Identifier: PWY-4984
Synonyms: Krebs ornithine cycle; Krebs-Henseleit cycle
Pathway class: Nitrogen Compound Metabolism
Evidence in the reference record: computational

Summary (from the reference record of this pathway):
General background: L-arginine is an essential protein amino acid which is involved in a variety of vital cellular and developmental functions and is metabolized in several pathways, e.g. in the urea cycle (this pathway). Arginine contributes to the biosynthesis of polyamines (compare superpathway of polyamine biosynthesis), represents a storage and transport form of nitrogen and is a precursor for the formation of the signaling molecule nitric oxide (NO) (see citrulline-nitric oxide cycle) [PMID 13958361]. It has been shown that in plants arginine embodies the highest amount of free amino acid nitrogen which can reach up to 50% in developing seedlings [PMID 16666818]. In this cycle urea is formed from two amino groups stemming from arginine and ammonia. In comparison to ammonia urea is a rather nontoxic compound and may serve as storage compound for recyclable nitrogen. About the pathway: Most but not all enzymes involved in the urea cycle have been characterized in plants. While information about argininosuccinate synthase and carbamoyl phosphate synthase (ammonia) remains sparse the three residual enzymes, ornithine carbamoyltransferase, argininosuccinate lyase and arginase have been distinguished in Arabidopsis thaliana. The cDNA encoding for ornithine carbamoyltransferase (OTC) catalyzing the formation of citrulline has been identified from a T-DNA-tagged mutant [PMID 10561504] and the argininosuccinate lyase, the enzyme that reversibly converts argininosuccinate to arginine and fumarate has been partially purified from Arabidopsis [PMID 17651442]. The last step in the pathway the hydrolyzation of arginine to form ornithine under the liberation of urea is catalyzed by arginase. The enzymatic activity has bee confirmed by functional complementation of an arginase-deficient yeast mutant [PMID 7770544]. Arginase has been localized to mitochondria in soybean [PMID 10787060] which is also expected to be the case for other plants. Therefore arginine must enter the mitochondrion for further metabolization (e.g. arginase), and the resulting ornithine is exported from this organelle indicating the existence of amino acid transporters involved in the pathway. Recently mitochondrial transporters specific for arginine have been found and characterized in Arabidopsis supporting the current view of the pathway [PMID 16730327].
